Trehalose biosynthesis in Streptomyces violaceusniger Tu 4113

Class: Glycan biosynthesis. Proteins placed by automatic annotation (unreviewed entries).

Member: trehalose-phosphatase (EC 3.1.3.12). Genes: Strvi_8760 (G2P9H0)
  alpha,alpha-trehalose 6-phosphate + H2O = alpha,alpha-trehalose + phosphate [RHEA:23420]
Other members. Genes: Strvi_2338 (G2NYJ5)
